Organism: Marilutibacter penaei. Proteins placed by automatic annotation (unreviewed entries).

Member: UDP-glucose 4-epimerase (EC 5.1.3.2). Genes: galE (H4F99_02835, A0A7W3YDQ9)
  UDP-alpha-D-glucose = UDP-alpha-D-galactose [RHEA:22168]

Pathway: galactose metabolism (carbohydrate metabolism) in Marilutibacter penaei.
